# Terpenoid backbone biosynthesis - Francisella salina
KEGG pathway frt00900
Organism: Francisella salina (Prokaryotes > Bacteria > other Gammaproteobacteria > Francisella)
Projected from a reference pathway through KEGG orthologs, so not all of it need apply to this organism.
Class: Metabolism > Metabolism of terpenoids and polyketides

C5 isoprenoid biosynthesis, non-mevalonate pathway (module M00096, partly present)
1. D-Glyceraldehyde 3-phosphate + Pyruvate <=> 1-Deoxy-D-xylulose 5-phosphate. Pyruvate + D-Glyceraldehyde 3-phosphate <=> 1-Deoxy-D-xylulose 5-phosphate + CO2 (R05636, EC 2.2.1.7). Catalysed by 1-deoxy-D-xylulose-5-phosphate synthase: F7308_1408.
2. 1-Deoxy-D-xylulose 5-phosphate => 2-C-Methyl-D-erythritol 4-phosphate. 2-C-Methyl-D-erythritol 4-phosphate + NADP+ <=> 1-Deoxy-D-xylulose 5-phosphate + NADPH + H+ (R05688, EC 1.1.1.267). Catalysed by 1-deoxy-D-xylulose-5-phosphate reductoisomerase: F7308_0791.
3. 2-C-Methyl-D-erythritol 4-phosphate => 4-(Cytidine 5'-diphospho)-2-C-methyl-D-erythritol. 2-C-Methyl-D-erythritol 4-phosphate + CTP <=> 4-(Cytidine 5'-diphospho)-2-C-methyl-D-erythritol + Diphosphate (R05633, EC 2.7.7.60). Catalysed by 2-C-methyl-D-erythritol 4-phosphate cytidylyltransferase: F7308_1718.
4. 4-(Cytidine 5'-diphospho)-2-C-methyl-D-erythritol => 2-Phospho-4-(cytidine 5'-diphospho)-2-C-methyl-D-erythritol. 4-(Cytidine 5'-diphospho)-2-C-methyl-D-erythritol + ATP <=> 2-Phospho-4-(cytidine 5'-diphospho)-2-C-methyl-D-erythritol + ADP (R05634, EC 2.7.1.148). Catalysed by 4-diphosphocytidyl-2-C-methyl-D-erythritol kinase: F7308_0143.
5. 2-Phospho-4-(cytidine 5'-diphospho)-2-C-methyl-D-erythritol => 2-C-Methyl-D-erythritol 2,4-cyclodiphosphate. 2-Phospho-4-(cytidine 5'-diphospho)-2-C-methyl-D-erythritol <=> 2-C-Methyl-D-erythritol 2,4-cyclodiphosphate + CMP (R05637, EC 4.6.1.12). Catalysed by 2-C-methyl-D-erythritol 2,4-cyclodiphosphate synthase: F7308_1612.
6. 2-C-Methyl-D-erythritol 2,4-cyclodiphosphate => 1-Hydroxy-2-methyl-2-butenyl 4-diphosphate. 2-C-Methyl-D-erythritol 2,4-cyclodiphosphate + 2 Reduced ferredoxin <=> 1-Hydroxy-2-methyl-2-butenyl 4-diphosphate + H2O + 2 Oxidized ferredoxin (R08689, EC 1.17.7.1). Catalysed by (E)-4-hydroxy-3-methylbut-2-enyl-diphosphate synthase: F7308_1206. Alternatively: 1-Hydroxy-2-methyl-2-butenyl 4-diphosphate + H2O + Oxidized flavodoxin <=> 2-C-Methyl-D-erythritol 2,4-cyclodiphosphate + Reduced flavodoxin (R10859, EC 1.17.7.3). Catalysed by (E)-4-hydroxy-3-methylbut-2-enyl-diphosphate synthase: F7308_1206.
7. 1-Hydroxy-2-methyl-2-butenyl 4-diphosphate => Isopentenyl diphosphate. 1-Hydroxy-2-methyl-2-butenyl 4-diphosphate + 2 Reduced ferredoxin + 2 H+ <=> Isopentenyl diphosphate + 2 Oxidized ferredoxin + H2O (R05884, EC 1.17.7.4). Catalysed by 4-hydroxy-3-methylbut-2-en-1-yl diphosphate reductase: F7308_0375.
8. Isopentenyl diphosphate <=> Dimethylallyl diphosphate. Reaction R01123. No gene is listed for this step.

C10-C20 isoprenoid biosynthesis, bacteria (module M00364, partly present)
1. Dimethylallyl diphosphate + Isopentenyl diphosphate => Geranyl diphosphate. Dimethylallyl diphosphate + Isopentenyl diphosphate <=> Diphosphate + Geranyl diphosphate (R01658, EC 2.5.1.1). Catalysed by farnesyl diphosphate synthase: F7308_0801.
2. Geranyl diphosphate + Isopentenyl diphosphate => trans,trans-Farnesyl diphosphate. Geranyl diphosphate + Isopentenyl diphosphate <=> Diphosphate + trans,trans-Farnesyl diphosphate (R02003, EC 2.5.1.10). Catalysed by farnesyl diphosphate synthase: F7308_0801.
3. trans,trans-Farnesyl diphosphate + Isopentenyl diphosphate => Geranylgeranyl diphosphate. Reaction R02061. No gene is listed for this step.

Further reactions
  1-Hydroxy-2-methyl-2-butenyl 4-diphosphate => Dimethylallyl diphosphate. Dimethylallyl diphosphate + 2 Oxidized ferredoxin + H2O <=> 1-Hydroxy-2-methyl-2-butenyl 4-diphosphate + 2 Reduced ferredoxin + 2 H+ (R08210, EC 1.17.7.4). Catalysed by 4-hydroxy-3-methylbut-2-en-1-yl diphosphate reductase: F7308_0375.
  trans,trans-Farnesyl diphosphate => di-trans,poly-cis-Undecaprenyl diphosphate. trans,trans-Farnesyl diphosphate + 8 Isopentenyl diphosphate <=> di-trans,poly-cis-Undecaprenyl diphosphate + 8 Diphosphate (R06447, EC 2.5.1.31). Catalysed by undecaprenyl diphosphate synthase: F7308_0224.
  trans,trans-Farnesyl diphosphate => all-trans-Octaprenyl diphosphate. trans,trans-Farnesyl diphosphate + 5 Isopentenyl diphosphate <=> all-trans-Octaprenyl diphosphate + 5 Diphosphate (R09248, EC 2.5.1.90). Catalysed by octaprenyl-diphosphate synthase: F7308_1431.
